Minicystis-rosea (paromita98/RECONSTRUCTION-OF-GENOME-SCALE-METABOLIC-MODEL): SO4ASSIM-PWY2
Organism: Minicystis rosea
10 reactions and 3 genes.

1. ATP:sulfate adenylyltransferase (rxn00379_c0), EC 2.7.7.4
   ATP + Sulfate ⇌ PPi + APS  (cytosol)
   Genes: NZ_CP016211_1_5394214_5392916 and NZ_CP016211_1_5395119_5394214
   KEGG R00529; MetaNetX MNXR104240

2. ATP:adenylylsulfate 3'-phosphotransferase (rxn00361_c0), EC 2.7.1.25
   ATP + APS → H+ + ADP + 3-phosphoadenylylsulfate  (cytosol)
   Genes: NZ_CP016211_1_7746879_7746355
   KEGG R00509; MetaNetX MNXR95159

3. 3'-Phospho-5'-adenylyl sulfate 3'-phosphohydrolase (rxn00360_c0), EC 3.1.3.7
   H2O + 3-phosphoadenylylsulfate → Phosphate + APS  (cytosol)
   KEGG R00508; MetaNetX MNXR96322

4. adenosine 3',5'-bisphosphate,sulfite:oxidized-thioredoxin oxidoreductase (3'-phosphoadenosine-5'-phosphosulfate -forming) (rxn05239_c0), EC 1.8.4.8
   3-phosphoadenylylsulfate + trdrd → H+ + Adenosine 3-5-bisphosphate + Sulfite + trdox  (cytosol)
   KEGG R02021; MetaNetX MNXR102376

5. Adenosine 3',5'-bisphosphate 3'-phosphohydrolase (rxn00137_c0), EC 3.1.3.7
   H2O + Adenosine 3-5-bisphosphate → Phosphate + AMP  (cytosol)
   KEGG R00188; MetaNetX MNXR96321

6. hydrogen-sulfide:NADP+ oxidoreductase (rxn00623_c0), EC 1.8.1.2
   3 H+ + 3 NADPH + Sulfite → 3 H2O + 3 NADP + H2S  (cytosol)
   KEGG R00858; MetaNetX MNXR104650

7. phosphoadenylyl-sulfate reductase (glutaredoxin) (rxn09069_c0), EC 1.8.4.8
   3-phosphoadenylylsulfate + glutaredoxin (reduced) → H+ + Adenosine 3-5-bisphosphate + Sulfite + glutaredoxin (oxidized)  (cytosol)

8. Hydrogen selenide:NADP+ oxidoreductase (rxn02570_c0), EC 1.8.1.2
   3 H2O + 4 NADP + Selenide ⇌ 2 H+ + 4 NADPH + Selenite  (cytosol)

9. ATP:selenate adenylyltransferase (rxn03373_c0), EC 2.7.7.4
   ATP + Selenate → H+ + PPi + Adenylylselenate  (cytosol)
   Genes: NZ_CP016211_1_5394214_5392916 and NZ_CP016211_1_5395119_5394214
   KEGG R04929; MetaNetX MNXR109227

10. ATP:adenylylsulfate 3'-phosphotransferase (rxn03372_c0), EC 2.7.1.25
   ATP + Adenylylselenate → H+ + ADP + 3'-Phosphoadenylylselenate  (cytosol)
   Genes: NZ_CP016211_1_7746879_7746355
   KEGG R04928; MetaNetX MNXR109226